Creatine biosynthesis in Ciona intestinalis

Class: Amine and polyamine biosynthesis. Proteins placed by automatic annotation (unreviewed entries).

Sub-pathway: creatine from L-arginine and glycine
Step 1 of 2: glycine amidinotransferase (EC 2.1.4.1). Genes: LOC100186832 (F6ZA35)
  L-arginine + glycine = guanidinoacetate + L-ornithine [RHEA:13201]

Not placed at a step:
Other members. Genes: LOC100181581 (F6XKQ6), LOC100176150 (F6YRA9), GAMT3 (Q29UP7), GAMT2 (Q29UP8), GAMT1 (Q29UP9)
